Protoporphyrin-IX biosynthesis in Marisediminitalea lipolytica

Class: Porphyrin-containing compound metabolism. Proteins placed by automatic annotation (unreviewed entries).

Sub-pathway: 5-aminolevulinate from L-glutamyl-tRNA(Glu)
Step 1 of 2: glutamyl-tRNA reductase (EC 1.2.1.70). Genes: hemA (BFC17_13985, A0A1E8FGH5)
  (S)-4-amino-5-oxopentanoate + tRNA(Glu) + NADP(+) = L-glutamyl-tRNA(Glu) + NADPH + H(+) [RHEA:12344]
Step 2 of 2: glutamate-1-semialdehyde 2,1-aminomutase (EC 5.4.3.8). Genes: hemL (BFC17_02850, A0A1E8FBQ2)
  (S)-4-amino-5-oxopentanoate = 5-aminolevulinate [RHEA:14265]

Sub-pathway: coproporphyrinogen-III from 5-aminolevulinate
Step 1 of 4: porphobilinogen synthase (EC 4.2.1.24). Genes: BFC17_06765 (A0A1E8F917)
  2 5-aminolevulinate = porphobilinogen + 2 H2O + H(+) [RHEA:24064]
Step 2 of 4: hydroxymethylbilane synthase (EC 2.5.1.61). Genes: hemC (BFC17_12185, A0A1E8FIX0)
  4 porphobilinogen + H2O = hydroxymethylbilane + 4 NH4(+) [RHEA:13185]
Step 3 of 4: uroporphyrinogen-III synthase (EC 4.2.1.75). Genes: BFC17_12180 (A0A1E8FIG2)
  hydroxymethylbilane = uroporphyrinogen III + H2O [RHEA:18965]
Step 4 of 4: uroporphyrinogen decarboxylase (EC 4.1.1.37). Genes: hemE (BFC17_07810, A0A1E8F885)
  uroporphyrinogen III + 4 H(+) = coproporphyrinogen III + 4 CO2 [RHEA:19865]

Sub-pathway: protoporphyrinogen-IX from coproporphyrinogen-III (AdoMet route)
Step 1 of 1: coproporphyrinogen dehydrogenase (EC 1.3.98.3). Genes: BFC17_15115 (A0A1E8FG13)
  coproporphyrinogen III + 2 S-adenosyl-L-methionine = protoporphyrinogen IX + 2 5'-deoxyadenosine + 2 L-methionine + 2 CO2 [RHEA:15425]

Sub-pathway: protoporphyrinogen-IX from coproporphyrinogen-III (O2 route)
Step 1 of 1: coproporphyrinogen oxidase (EC 1.3.3.3). Genes: hemF (BFC17_00805, A0A1E8FB63)
  coproporphyrinogen III + O2 + 2 H(+) = protoporphyrinogen IX + 2 CO2 + 2 H2O [RHEA:18257]

Sub-pathway: protoporphyrin-IX from protoporphyrinogen-IX
Step 1 of 1. Genes: BFC17_06240 (A0A1E8FA09)
  protoporphyrinogen IX + 3 A = protoporphyrin IX + 3 AH2 [RHEA:62000]
